# RNA polymerase - Theileria equi
KEGG pathway beq03020
Organism: Theileria equi (Eukaryotes > Protists > Alveolates > Apicomplexans)
Derived from the reference map by orthology, which does not show that the pathway is active here.
Class: Genetic Information Processing > Transcription

## Genes
- BEWA_051140: DNA-directed RNA polymerase beta chain, putative [K03043; EC 2.7.7.6]
- BEWA_033490: DNA-directed RNA polymerase, subunit alpha, putative [K03040; EC 2.7.7.6]
- BEWA_050230: DNA-directed RNA polymerase, alpha subunit, N terminal domain containing protein [K03040; EC 2.7.7.6]
- BEWA_006360: DNA-directed RNA polymerase II subunit, putative [K03010; EC 2.7.7.6]
- BEWA_050060: DNA-directed RNA polymerase II largest subunit, putative [K03006; EC 2.7.7.6]
- BEWA_034470: DNA-directed RNA polymerase II, putative [K03011]
- BEWA_017050: DNA-directed RNA polymerase II, putative [K03008]
- BEWA_020930: DNA-directed RNA polymerase II 16 kDa subunit, putative [K03012]
- BEWA_032280: DNA-directed RNA polymerase II subunit Rpb7, putative [K03015]
- BEWA_019200: DNA-directed RNA polymerase II, putative [K03017]
- BEWA_006690: DNA-directed RNA polymerase III C1 subunit, putative [K03018; EC 2.7.7.6]
- BEWA_008340: RNA polymerase small subunit, putative [K03020]
- BEWA_026680: DNA-directed RNA polymerase I, putative [K03027]
- BEWA_005480: RNA polymerase III subunit RPC82 helix-turn-helix domain-containing protein [K03023]
- BEWA_018430: hypothetical protein [K03026]
- BEWA_037010: DNA-directed RNA polymerase III, putative [K03025]
- BEWA_020670: hypothetical protein [K03022]
- BEWA_025350: RNA polymerase Rpb7, N-terminal domain containing protein [K03004]
- BEWA_011640: DNA-directed RNA polymerase, putative [K03013]
- BEWA_008480: DNA-directed RNA polymerase subunit I, putative [K03014]
- BEWA_032210: DNA-directed RNA polymerase subunit rpb8, putative [K03016]
- BEWA_017140: DNA-directed RNA polymerases I, II, and III 7.7 kD polypeptide, putative [K03009]
- BEWA_019450: DNA-directed RNA polymerase II, subunit N/8 kDa, putative [K03007]
